Glycolysis / Gluconeogenesis in Lactobacillus heilongjiangensis DSM 28069
Subsystem of EMBL GEMs Lactobacillus heilongjiangensis DSM 28069, a genome-scale metabolic model of Lactobacillus heilongjiangensis DSM 28069. It holds 22 reactions and 32 genes.
The model file names no subsystems; reactions are grouped by the subsystem or pathway that their identifiers have in BiGG, VMH, KEGG or MetaCyc, so a group may be only a fragment of its pathway.

1. Alcohol dehydrogenase (ethanol, NADP), EC 1.1.1.1, 1.1.1.184, 1.1.1.2
   Ethanol + NADP+ <-> Acetaldehyde + H+ + NADPH  (cytosol)
   Genes: WP_041500245.1

2. Enolase, EC 4.2.1.11
   D-Glycerate 2-phosphate <-> H2O + Phosphoenolpyruvate  (cytosol)
   Genes: WP_041501748.1

3. Pyruvate kinase, EC 2.7.1.40
   ADP + H+ + Phosphoenolpyruvate -> ATP + Pyruvate  (cytosol)
   Genes: WP_041499887.1

4. L-lactate dehydrogenase, EC 1.1.1.27
   L-Lactate + NAD+ <-> H+ + NADH + Pyruvate  (cytosol)
   Genes: WP_041500989.1 or WP_041501306.1

5. Pyruvate dehydrogenase, EC 2.3.1.12
   CoA + NAD+ + Pyruvate -> Acetyl-CoA + CO2 + NADH  (cytosol)
   Genes: (WP_041499439.1 and WP_041499440.1 and WP_041499441.1) or (WP_041499439.1 and WP_041499440.1 and WP_041499441.1 and WP_041499442.1)

6. Glycine-cleavage complex, EC 1.8.1.4
   NAD+ + Dihydrolipolprotein -> H+ + NADH + Lipoylprotein  (cytosol)
   Genes: WP_041499439.1

7. Phosphoglycerate mutase, EC 5.4.2.12
   D-Glycerate 2-phosphate <-> 3-Phospho-D-glycerate  (cytosol)
   Genes: WP_041499459.1 or WP_041500249.1 or WP_041500441.1 or WP_041501386.1

8. Phosphoglycerate kinase, EC 2.7.2.3
   3-Phospho-D-glycerate + ATP <-> 3-Phospho-D-glyceroyl phosphate + ADP  (cytosol)
   Genes: WP_041501746.1

9. Glyceraldehyde-3-phosphate dehydrogenase, EC 1.2.1.59
   Glyceraldehyde 3-phosphate + NAD+ + Phosphate <-> 3-Phospho-D-glyceroyl phosphate + H+ + NADH  (cytosol)
   Genes: WP_041501745.1

10. Fructose 6-phosphate aldolase, EC 4.1.2
   D-Fructose 6-phosphate <-> Dihydroxyacetone + Glyceraldehyde 3-phosphate  (cytosol)

11. Fructose-bisphosphate aldolase, EC 4.1.2.13
   D-Fructose 1,6-bisphosphate <-> Dihydroxyacetone phosphate + Glyceraldehyde 3-phosphate  (cytosol)
   Genes: WP_041499794.1 or WP_041500184.1 or WP_041500386.1

12. Triose-phosphate isomerase, EC 5.3.1.1
   Dihydroxyacetone phosphate <-> Glyceraldehyde 3-phosphate  (cytosol)
   Genes: WP_041501747.1

13. Fructose-bisphosphatase, EC 3.1.3.11
   D-Fructose 1,6-bisphosphate + H2O -> D-Fructose 6-phosphate + Phosphate  (cytosol)
   Genes: WP_041501153.1

14. Phosphofructokinase, EC 2.7.1.11
   ATP + D-Fructose 6-phosphate -> ADP + D-Fructose 1,6-bisphosphate + H+  (cytosol)
   Genes: WP_041499888.1

15. Glucose-6-phosphate isomerase, EC 5.3.1.9
   D-Glucose 6-phosphate <-> D-Fructose 6-phosphate  (cytosol)
   Genes: WP_041499260.1

16. Glucose-6-phosphate phosphatase, EC 3.1.3.9
   D-Glucose 6-phosphate + H2O -> D-Glucose + Phosphate  (cytosol)
   Genes: WP_041499220.1 or WP_041501846.1

17. Hexokinase (D-glucose:ATP), EC 2.7.1.2
   ATP + D-Glucose -> ADP + D-Glucose 6-phosphate + H+  (cytosol)
   Genes: WP_041499580.1

18. 1,4-alpha-glucan branching enzyme (glycogen -> bglycogen), EC 2.4.1.18
   Glycogen -> Branching glycogen  (cytosol)
   Genes: WP_041500158.1

19. Glycogen phosphorylase, EC 2.4.1.1
   Branching glycogen + Phosphate -> D-Glucose 1-phosphate  (cytosol)
   Genes: WP_041500164.1

20. Glucose-1-phosphate adenylyltransferase, EC 2.7.7.27
   ATP + D-Glucose 1-phosphate + H+ -> ADPglucose + Diphosphate  (cytosol)
   Genes: WP_041500160.1 or WP_041500306.1 or WP_041500397.1

21. Glycogen synthase (ADPGlc), EC 2.4.1.21
   ADPglucose -> ADP + Glycogen + H+  (cytosol)
   Genes: WP_041500162.1 or WP_041501519.1

22. Glycogen phosphorylase
   Glycogen + Phosphate -> D-Glucose 1-phosphate  (cytosol)
   Genes: WP_041500158.1 or WP_041500164.1

Genes: WP_041500245.1, WP_041501748.1, WP_041499794.1, WP_041500184.1, WP_041500386.1, WP_041501153.1, WP_041499220.1, WP_041501846.1, WP_041501745.1, WP_041499439.1, WP_041500158.1, WP_041500164.1, WP_041500162.1, WP_041501519.1, WP_041500160.1, WP_041500306.1, WP_041500397.1, WP_041499580.1, WP_041500989.1, WP_041501306.1, WP_041499440.1, WP_041499441.1, WP_041499442.1, WP_041499888.1, WP_041499260.1, WP_041501746.1, WP_041499459.1, WP_041500249.1, WP_041500441.1, WP_041501386.1, WP_041499887.1, WP_041501747.1